Oxidative phosphorylation in Bacillus benzoevorans

Class: Energy metabolism. Proteins placed by automatic annotation (unreviewed entries).

Member: cytochrome-c oxidase (EC 7.1.1.9). Genes: HNR53_000297 (A0A7X0HN01)
  4 Fe(II)-[cytochrome c] + O2 + 8 H(+)(in) = 4 Fe(III)-[cytochrome c] + 2 H2O + 4 H(+)(out) [RHEA:11436]
Member. Genes: HNR53_003614 (A0A7X0HU76)
  2 a quinol + O2 = 2 a quinone + 2 H2O [RHEA:55376]
